Pathway: Cobalamin transport and metabolism - Citrobacter portucalensis
KEGG pathway cpot04980
Organism: Citrobacter portucalensis (Prokaryotes > Bacteria > Enterobacteria > Citrobacter)
Projected from a reference pathway through KEGG orthologs, so not all of it need apply to this organism.
Class: Organismal Systems > Digestive system

[Interactions and regulation (reference wiring, genes placed by orthology)]
- FOB25_14560 [MMAB] activates Cob(II)alamin by binding.
- Cobamide coenzyme activates scpA.
- Cobamide coenzyme binds meaB.
- meaB binds scpA.

[Genes]
- metH (FOB25_09850): methionine synthase [K00548; EC 2.1.1.13]
- FOB25_14560: cob(I)yrinic acid a,c-diamide adenosyltransferase [K00798; EC 2.5.1.17]
- scpA (FOB25_15670): methylmalonyl-CoA mutase [K01847; EC 5.4.99.2]
- meaB (FOB25_15665): GTPase [K07588; EC 3.6.5.-]
